L-methionine biosynthesis via de novo pathway in Neisseria iguanae

Class: Amino-acid biosynthesis. Proteins placed by automatic annotation (unreviewed entries).

Sub-pathway: L-homoserine from L-aspartate
Step 1 of 3: aspartate kinase (EC 2.7.2.4). Genes: C7N83_12965 (A0A2P7TXC2)
  L-aspartate + ATP = 4-phospho-L-aspartate + ADP [RHEA:23776]
Step 2 of 3: aspartate-semialdehyde dehydrogenase (EC 1.2.1.11). Genes: asd (C7N83_10580, A0A2P7TYC6)
  L-aspartate 4-semialdehyde + phosphate + NADP(+) = 4-phospho-L-aspartate + NADPH + H(+) [RHEA:24284]

Sub-pathway: L-methionine from L-homocysteine (MetE route)
Step 1 of 1: 5-methyltetrahydropteroyltriglutamate--homocysteine S-methyltransferase (EC 2.1.1.14). Genes: metE (C7N83_13365, A0A2P7TX09)
  5-methyltetrahydropteroyltri-L-glutamate + L-homocysteine = tetrahydropteroyltri-L-glutamate + L-methionine [RHEA:21196]

Sub-pathway: O-succinyl-L-homoserine from L-homoserine
Step 1 of 1: homoserine O-succinyltransferase (EC 2.3.1.46). Genes: metXS (C7N83_05430, A0A2P7U0T0)
  L-homoserine + succinyl-CoA = O-succinyl-L-homoserine + CoA [RHEA:22008]

Not placed at a step:
Other members. Genes: C7N83_07945 (A0A2P7TZL2)
